A KEGG organism pathway
Organism: Actinotignum timonense (Prokaryotes > Bacteria > Actinomycetota > Actinotignum)
Projected from a reference pathway through KEGG orthologs, so not all of it need apply to this organism.

Reaction sequence 1:
Step 1: L-Aspartate => 4-Phospho-L-aspartate. ATP + L-Aspartate <=> ADP + 4-Phospho-L-aspartate (R00480, EC 2.7.2.4). Catalysed by aspartate kinase: CYJ17_0000335.
Step 2: 4-Phospho-L-aspartate => L-Aspartate 4-semialdehyde. L-Aspartate 4-semialdehyde + Orthophosphate + NADP+ <=> 4-Phospho-L-aspartate + NADPH + H+ (R02291, EC 1.2.1.11). Catalysed by aspartate-semialdehyde dehydrogenase: CYJ17_0000330.
Step 3: L-Aspartate 4-semialdehyde => (2S,4S)-4-Hydroxy-2,3,4,5-tetrahydrodipicolinate. L-Aspartate 4-semialdehyde + Pyruvate <=> (2S,4S)-4-Hydroxy-2,3,4,5-tetrahydrodipicolinate + H2O (R10147, EC 4.3.3.7). Catalysed by 4-hydroxy-tetrahydrodipicolinate synthase: CYJ17_0001725, dapA (CYJ17_0002630), dapA (CYJ17_0005670).
Step 4: (2S,4S)-4-Hydroxy-2,3,4,5-tetrahydrodipicolinate => 2,3,4,5-Tetrahydrodipicolinate. 2,3,4,5-Tetrahydrodipicolinate + NAD+ + H2O <=> (2S,4S)-4-Hydroxy-2,3,4,5-tetrahydrodipicolinate + NADH + H+ (R04198, EC 1.17.1.8). Catalysed by 4-hydroxy-tetrahydrodipicolinate reductase: dapB (CYJ17_0005665). Alternatively: 2,3,4,5-Tetrahydrodipicolinate + NADP+ + H2O <=> (2S,4S)-4-Hydroxy-2,3,4,5-tetrahydrodipicolinate + NADPH + H+ (R04199, EC 1.17.1.8). Catalysed by 4-hydroxy-tetrahydrodipicolinate reductase: dapB.
Step 5: 2,3,4,5-Tetrahydrodipicolinate => L-2-Amino-6-oxoheptanedioate. L-2-Amino-6-oxoheptanedioate <=> 2,3,4,5-Tetrahydrodipicolinate + H2O (R04336). Non-enzymatic.
Step 6: L-2-Amino-6-oxoheptanedioate <=> meso-2,6-Diaminoheptanedioate. meso-2,6-Diaminoheptanedioate + NADP+ + H2O <=> L-2-Amino-6-oxoheptanedioate + Ammonia + NADPH + H+ (R02755, EC 1.4.1.16). Catalysed by diaminopimelate dehydrogenase: CYJ17_0001880.
Step 7: meso-2,6-Diaminoheptanedioate => L-Lysine. meso-2,6-Diaminoheptanedioate <=> L-Lysine + CO2 (R00451, EC 4.1.1.20). Catalysed by diaminopimelate decarboxylase: lysA (CYJ17_0004030).

Further reactions:
* 2-Oxoadipate <=> L-2-Aminoadipate. L-2-Aminoadipate + 2-Oxoglutarate <=> 2-Oxoadipate + L-Glutamate (R01939, EC 2.6.1.39). Catalysed by 2-aminoadipate transaminase: CYJ17_0002190.
* meso-2,6-Diaminoheptanedioate => UDP-N-acetylmuramoyl-L-alanyl-gamma-D-glutamyl-meso-2,6-diaminopimelate. ATP + UDP-N-acetylmuramoyl-L-alanyl-D-glutamate + meso-2,6-Diaminoheptanedioate <=> ADP + Orthophosphate + UDP-N-acetylmuramoyl-L-alanyl-gamma-D-glutamyl-meso-2,6-diaminopimelate (R02788, EC 6.3.2.13). Catalysed by UDP-N-acetylmuramoyl-L-alanyl-D-glutamate--2,6-diaminopimelate ligase: CYJ17_0005800.
* UDP-N-acetylmuramoyl-L-alanyl-gamma-D-glutamyl-meso-2,6-diaminopimelate => UDP-N-acetylmuramoyl-L-alanyl-D-glutamyl-6-carboxy-L-lysyl-D-alanyl-D-alanine. ATP + UDP-N-acetylmuramoyl-L-alanyl-gamma-D-glutamyl-meso-2,6-diaminopimelate + D-Alanyl-D-alanine <=> ADP + Orthophosphate + UDP-N-acetylmuramoyl-L-alanyl-D-glutamyl-6-carboxy-L-lysyl-D-alanyl-D-alanine (R04617, EC 6.3.2.10). Catalysed by UDP-N-acetylmuramoyl-tripeptide--D-alanyl-D-alanine ligase: murF (CYJ17_0005805).
* L-Homoserine <=> L-Aspartate 4-semialdehyde. L-Homoserine + NAD+ <=> L-Aspartate 4-semialdehyde + NADH + H+ (R01773, EC 1.1.1.3). Catalysed by homoserine dehydrogenase: CYJ17_0004040.
* L-Homoserine <=> L-Aspartate 4-semialdehyde. L-Homoserine + NADP+ <=> L-Aspartate 4-semialdehyde + NADPH + H+ (R01775, EC 1.1.1.3). Catalysed by homoserine dehydrogenase: CYJ17_0004040.

Name of this pathway: Lysine biosynthesis - Actinotignum timonense
KEGG pathway atim00300
Class: Metabolism > Amino acid metabolism

Modules complete in this genome:
* Lysine biosynthesis, DAP dehydrogenase pathway, aspartate => lysine (M00526)
